5-phospho-alpha-D-ribose 1-diphosphate biosynthesis in Dubosiella newyorkensis

Class: Metabolic intermediate biosynthesis. Proteins placed by automatic annotation (unreviewed entries).

Sub-pathway: 5-phospho-alpha-D-ribose 1-diphosphate from D-ribose 5-phosphate (route I)
Step 1 of 1: ribose-phosphate diphosphokinase (EC 2.7.6.1). Genes: prs (BO225_01980, A0A1U7NPR8)
  D-ribose 5-phosphate + ATP = 5-phospho-alpha-D-ribose 1-diphosphate + AMP + H(+) [RHEA:15609]
